# Streptococcus gwangjuensis ChDC B345

Carbohydrate-active enzymes of this genome, by CAZy family (locus or protein name [GenBank protein]).
Taxonomy ID: 1433513
Lineage: cellular organisms; Bacteria; Bacillati; Bacillota; Bacilli; Lactobacillales; Streptococcaceae; Streptococcus; Streptococcus mitis group
Glycoside Hydrolases (GH) in 30 proteins; GlycosylTransferases (GT) in 23 proteins; Carbohydrate Esterases (CE) in 3 proteins; Carbohydrate-Binding Modules (CBM) in 14 proteins

GH1
  D7D53_00150 [AYF94993.1]
  D7D53_01930 [AYF96747.1]
GH2+CBM71+CBM71
  D7D53_05820 [AYF96031.1]
  D7D53_05520 [AYF95976.1]
GH3
  D7D53_06970 [AYF96221.1]
GH13
  D7D53_05315 [AYF95938.1]
  D7D53_00565 [AYF95073.1]
GH20
  D7D53_09465 [AYF96640.1]
GH20+GH20
  D7D53_08765 [AYF96517.1]
GH23
  D7D53_04535 [AYF95792.1]
  D7D53_04360 [AYF95765.1]
GH25
  D7D53_03000 [AYF95509.1]
GH29
  D7D53_07320 [AYF96287.1]
GH32
  D7D53_01080 [AYF95173.1]
GH35
  D7D53_08755 [AYF96515.1]
GH38
  D7D53_09455 [AYF96638.1]
GH73
  D7D53_03210 [AYF95550.1]
GH77
  D7D53_08385 (MalQ) [AYF96446.1]
GH92
  D7D53_09445 [AYF96636.1]
GH95
  D7D53_07270 [AYF96278.1]
GH101+CBM32
  D7D53_00665 [AYF95093.1]
GH125
  D7D53_09450 [AYF96637.1]
GT2
  D7D53_00615 [AYF95083.1]
  D7D53_08670 [AYF96500.1]
  D7D53_05995 [AYF96771.1]
  D7D53_05225 [AYF95921.1]
GT4
  D7D53_00625 [AYF95085.1]
  D7D53_03460 [AYF95594.1]
  D7D53_05230 [AYF95922.1]
  D7D53_03455 [AYF96755.1]
GT5
  D7D53_03960 (GlgA) [AYF95691.1]
GT14
  D7D53_00620 [AYF95084.1]
GT28
  D7D53_01785 [AYF95294.1]
GT35
  D7D53_08380 (GlgP) [AYF96445.1]
GT51
  D7D53_08225 [AYF96418.1]
  D7D53_00675 [AYF95095.1]
  D7D53_08360 [AYF96441.1]
GT52+GT2
  D7D53_03400 [AYF95584.1]
GT111
  D7D53_00605 [AYF95081.1]
GT113
  D7D53_00630 [AYF95086.1]
GT119
  D7D53_03415 [AYF95587.1]
  D7D53_05800 [AYF96027.1]
GT121
  D7D53_06685 [AYF96186.1]
GT125
  D7D53_00610 [AYF95082.1]
CE4
  D7D53_02405 [AYF95397.1]
CE7
  D7D53_06225 (fragment) [AYF96106.1]
CE9
  D7D53_07890 (NagA) [AYF96386.1]
CBM32+GH20+CBM32+GH84+CBM32+CBM32
  D7D53_00670 [AYF95094.1]
CBM32+GH85
  D7D53_07180 [AYF96260.1]
CBM34+GH13
  D7D53_04290 [AYF95753.1]
CBM40+GH33
  D7D53_06220 [AYF96105.1]
CBM41+CBM41+CBM48+GH13
  D7D53_00165 [AYF94996.1]
CBM41+CBM48+GH13
  D7D53_03940 (PulA) [AYF95687.1]
CBM48+GH13
  D7D53_03945 (GlgB) [AYF95688.1]
CBM50
  D7D53_09555 [AYF96657.1]
  D7D53_07925 [AYF96392.1]